NAD metabolism in Staphylococcus cohnii subsp cohnii 532
Subsystem of AGORA2 Staphylococcus cohnii subsp cohnii 532, a genome-scale metabolic model of Staphylococcus cohnii subsp cohnii 532, version 2.01. It holds 9 reactions and 6 genes.

reaction | equation | compartment | EC | gene rule | PMID
NADK: NAD Kinase | ATP + NAD+ => ADP + H+ + NADP+ | cytosol | 2.7.1.23 | Staphylococcus_cohnii_subsp_cohnii_532__.RAST.CDS.924 | -
NADK2: NAD kinase (dTTP) | dTTP + NAD+ => dTDP + H+ + NADP+ | cytosol | 2.7.1.23 | Staphylococcus_cohnii_subsp_cohnii_532__.RAST.CDS.924 | -
PNP: Purine-Nucleoside Phosphorylase | phosphate + N-Ribosylnicotinamide <=> H+ + Nicotinamide + alpha-D-Ribose 1-phosphate | cytosol | 2.4.2.-, 2.4.2.1 | Staphylococcus_cohnii_subsp_cohnii_532__.RAST.CDS.85 | -
NNAM: nicotinamidase | H2O + Nicotinamide => Nicotinate + Ammonium | cytosol | 3.5.1.19 | Staphylococcus_cohnii_subsp_cohnii_532__.RAST.CDS.2605 | -
NAPRT: NAPRTase | H+ + Nicotinate + 5-Phospho-alpha-D-ribose 1-diphosphate => Nicotinate D-ribonucleotide + Diphosphate | cytosol | 2.4.2.11 | Staphylococcus_cohnii_subsp_cohnii_532__.RAST.CDS.2610 | -
NNATr: Nicotinate-Nucleotide Adenylyltransferase | ATP + H+ + Nicotinate D-ribonucleotide => Deamino-NAD+ + Diphosphate | cytosol | 2.7.7.1, 2.7.7.18 | Staphylococcus_cohnii_subsp_cohnii_532__.RAST.CDS.1749 | -
NADS1: NAD synthase (nh3) | ATP + Deamino-NAD+ + Ammonium => AMP + H+ + NAD+ + Diphosphate | cytosol | 6.3.1.5, 6.3.5.1 | Staphylococcus_cohnii_subsp_cohnii_532__.RAST.CDS.2611 | -
NNDMBRT: Nicotinate-nucleotide dimethylbenzimidazole phosphoribosyltransferase | 5,6-Dimethylbenzimidazole + Nicotinate D-ribonucleotide => N1-(5-Phospho-alpha-D-ribosyl)-5,6-dimethylbenzimidazole + H+ + Nicotinate | cytosol | 2.4.2.21 | - | -
NP1_r: nucleotide phosphatase | H+ + Nicotinate + alpha-D-Ribose 1-phosphate <=> Nicotinate D-ribonucleoside + phosphate | cytosol | 2.4.2.1 | Staphylococcus_cohnii_subsp_cohnii_532__.RAST.CDS.85 | -

Genes: Staphylococcus_cohnii_subsp_cohnii_532__.RAST.CDS.924, Staphylococcus_cohnii_subsp_cohnii_532__.RAST.CDS.2611, Staphylococcus_cohnii_subsp_cohnii_532__.RAST.CDS.2610, Staphylococcus_cohnii_subsp_cohnii_532__.RAST.CDS.2605, Staphylococcus_cohnii_subsp_cohnii_532__.RAST.CDS.1749, Staphylococcus_cohnii_subsp_cohnii_532__.RAST.CDS.85